A KEGG organism pathway
Organism: Staphylococcus caprae (Prokaryotes > Bacteria > Bacilli > Staphylococcus)
The steps and any description are KEGG's general ones. This genome's genes are matched to them by orthology.

## Interactions and regulation (reference wiring, genes placed by orthology)
Key: -> activation, -| inhibition, => induced expression, =| repressed expression, --- binding, -+- dissociation, ..> indirect effect, -/- lost interaction, ... state change.
Orthophosphate is linked to the complex of DWB96_07455 [pstB] + DWB96_07450 [pstA] + pstC + DWB96_07440 [pstS] (relation type not given)
Orthophosphoric monoester is linked to the complex of phnC + phnE + phnD (relation type not given)
Teichoic acid is linked to the complex of tagH/DWB96_05040 [tagH] + DWB96_11035 [tagG] (relation type not given)
Hemine is linked to the complex of DWB96_02935 [hrtA] + DWB96_02930 [hrtB] (relation type not given)
Spermidine/Putrescine is linked to the complex of DWB96_09190 [potA] + DWB96_09185 [potB] + DWB96_09180 [potC] + DWB96_09175 [potD] (relation type not given)
Fe3+ is linked to the complex of DWB96_01060 [afuC] + DWB96_01070 [afuB] + DWB96_01065 [afuA] (relation type not given)
Molybdate is linked to the complex of DWB96_03365 [modC] + modB + modA (relation type not given)
L-Cystine is linked to the complex of DWB96_02635 [tcyC] + DWB96_02630 [tcyB] + DWB96_02625 [tcyA] (relation type not given)
Bacitracin is linked to the complex of DWB96_12920 [bceA] + DWB96_12925 [bceB] (relation type not given)
L-Arginine/L-Lysine/L-Histidine is linked to the complex of DWB96_05265 [artQ] + DWB96_05270 [artR] (relation type not given)
Maltose/Maltodextrin is linked to DWB96_07165 [msmX] (relation type not given)
Betaine/Choline/L-Proline is linked to DWB96_01040 [proX] (relation type not given)
Betaine/Choline/L-Proline is linked to the complex of DWB96_10620 [opuA]/DWB96_02490 [opuA] + DWB96_02495 [opuBD]/DWB96_02505 [opuBD] + DWB96_10615 [opuC]/DWB96_02500 [opuC] (relation type not given)
Galactose oligosaccharide/Cyclomaltodextrin/Maltodextrin is linked to DWB96_07165 [msmX] (relation type not given)
Bacitracin is linked to the complex of DWB96_01485 [braD] + DWB96_01490 [braE] (relation type not given)
Colistin sulfate/Polymyxin B is linked to the complex of DWB96_10930 [vraF] + DWB96_10925 [vraG] (relation type not given)
Melibiose/Raffinose/Isomaltotriose is linked to DWB96_07165 [msmX] (relation type not given)
Mannitol/D-Sorbitol is linked to DWB96_07165 [msmX] (relation type not given)
D-Methionine is linked to the complex of DWB96_10130 [metN]/DWB96_12380 [metN] + DWB96_10125 [metI]/DWB96_12375 [metI] + DWB96_10120 [metQ]/DWB96_12370 [metQ] (relation type not given)
Sucrose/Maltose/alpha,alpha-Trehalose is linked to DWB96_07165 [msmX] (relation type not given)
Aldotetraouronic acid is linked to the complex of DWB96_07180 [lplC] + DWB96_07170 [lplB] + DWB96_07175 [lplA] (relation type not given)
Nickel(2+) is linked to the complex of DWB96_00475 [nikE] + DWB96_00470 [nikD] + DWB96_00465 [nikC] + DWB96_00460 [nikB] + nikA (relation type not given)
Cellobiose is linked to DWB96_07165 [msmX] (relation type not given)
alpha-1,5-L-Arabinobiose/alpha-1,5-L-Arabinotriose/alpha-1,5-L-Arabinotetraose is linked to DWB96_07165 [msmX] (relation type not given)
Chitobiose is linked to DWB96_07165 [msmX] (relation type not given)
Fe(III)dicitrate is linked to the complex of DWB96_03765 [fecB]/DWB96_01350 [fecB] + DWB96_03770 [fecC] + fecD (relation type not given)
Manganese is linked to the complex of DWB96_11070 [mntA] + DWB96_11075 [mntB] + DWB96_11080 [mntC] (relation type not given)
D-Glucose/D-Mannose is linked to DWB96_07165 [msmX] (relation type not given)
Zinc cation is linked to the complex of DWB96_06530 [znuC] + DWB96_06535 [znuB] + DWB96_02250 [znuA]/DWB96_02660 [znuA] (relation type not given)
Biotin is linked to DWB96_03340 [bioY] (relation type not given)
Biotin is linked to the complex of DWB96_00300 [ecfT]/DWB96_03645 [ecfT]/DWB96_09310 [ecfT] + DWB96_03635 [ecfA1] + DWB96_03340 [bioY] + DWB96_03640 [ecfA2] (relation type not given)

## Genes
modA (DWB96_03355): molybdate ABC transporter substrate-binding protein [K02020]
modB (DWB96_03360): molybdate ABC transporter permease subunit [K02018]
DWB96_03365: ATP-binding cassette domain-containing protein [K02017; EC 7.3.2.5]
DWB96_01065: extracellular solute-binding protein [K02012]
DWB96_01070: iron ABC transporter permease [K02011]
DWB96_01060: ABC transporter ATP-binding protein [K02010; EC 7.2.2.7]
DWB96_09175: spermidine/putrescine ABC transporter substrate-binding protein [K11069]
DWB96_09180: ABC transporter permease [K11070]
DWB96_09185: ABC transporter permease [K11071]
DWB96_09190: ABC transporter ATP-binding protein [K11072; EC 7.6.2.11]
DWB96_01040: glycine/betaine ABC transporter substrate-binding protein [K02002]
DWB96_10615: ABC transporter permease subunit [K05845]
DWB96_02500: osmoprotectant ABC transporter substrate-binding protein [K05845]
DWB96_02495: ABC transporter permease [K05846]
DWB96_02505: ABC transporter permease [K05846]
DWB96_10620: ABC transporter ATP-binding protein [K05847; EC 7.6.2.9]
DWB96_02490: ABC transporter ATP-binding protein [K05847; EC 7.6.2.9]
DWB96_07165: sn-glycerol-3-phosphate ABC transporter ATP-binding protein UgpC [K10112; EC 7.5.2.-]
DWB96_07175: extracellular solute-binding protein [K17318]
DWB96_07170: sugar ABC transporter permease [K17319]
DWB96_07180: carbohydrate ABC transporter permease [K17320]
DWB96_02170: D-ribose pyranase [K06726; EC 5.4.99.62]
DWB96_07440: PstS family phosphate ABC transporter substrate-binding protein [K02040]
pstC (DWB96_07445): phosphate ABC transporter permease subunit PstC [K02037]
DWB96_07450: phosphate ABC transporter permease PstA [K02038]
DWB96_07455: phosphate ABC transporter ATP-binding protein [K02036; EC 7.3.2.1]
phnD (DWB96_00950): phosphate/phosphite/phosphonate ABC transporter substrate-binding protein [K02044]
phnE (DWB96_00960): phosphonate ABC transporter, permease protein PhnE [K02042]
phnE (DWB96_00965): phosphonate ABC transporter, permease protein PhnE [K02042]
phnC (DWB96_00955): phosphonate ABC transporter ATP-binding protein [K02041; EC 7.3.2.2]
DWB96_02625: amino acid ABC transporter substrate-binding protein [K02424]
DWB96_02630: amino acid ABC transporter permease [K10009]
DWB96_02635: amino acid ABC transporter ATP-binding protein [K10010; EC 7.4.2.1]
DWB96_05265: ABC transporter permease subunit [K17077]
DWB96_05270: amino acid ABC transporter ATP-binding protein [K23060; EC 7.4.2.1]
DWB96_10120: MetQ/NlpA family ABC transporter substrate-binding protein [K02073]
DWB96_12370: MetQ/NlpA family ABC transporter substrate-binding protein [K02073]
DWB96_10125: ABC transporter permease [K02072]
DWB96_12375: ABC transporter permease [K02072]
DWB96_10130: methionine ABC transporter ATP-binding protein [K02071]
DWB96_12380: methionine ABC transporter ATP-binding protein [K02071]
nikA (DWB96_00455): nickel ABC transporter, nickel/metallophore periplasmic binding protein [K15584]
DWB96_00460: ABC transporter permease [K15585]
DWB96_00465: ABC transporter permease [K15586]
DWB96_00470: ABC transporter ATP-binding protein [K15587; EC 7.2.2.11]
DWB96_00475: ABC transporter ATP-binding protein [K10824; EC 7.2.2.11]
DWB96_03765: iron citrate ABC transporter substrate-binding protein [K23181]
DWB96_01350: iron citrate ABC transporter substrate-binding protein [K23181]
fecD (DWB96_03775): iron-dicitrate transporter subunit FecD [K23182]
DWB96_03770: iron ABC transporter permease [K23183]
DWB96_11080: metal ABC transporter substrate-binding protein [K19975]
DWB96_11075: metal ABC transporter permease [K19976]
DWB96_11070: metal ABC transporter ATP-binding protein [K19973; EC 7.2.2.5]
DWB96_02250: ABC transporter substrate-binding protein [K09815]
DWB96_02660: ABC transporter substrate-binding protein [K09815]
DWB96_06535: metal ABC transporter permease [K09816]
DWB96_06530: metal ABC transporter ATP-binding protein [K09817; EC 7.2.2.20]
DWB96_03340: biotin transporter BioY [K03523]
DWB96_00300: energy-coupling factor transporter transmembrane protein EcfT [K16785]
DWB96_03645: energy-coupling factor transporter transmembrane protein EcfT [K16785]
DWB96_09310: energy-coupling factor transporter transmembrane protein EcfT [K16785]
DWB96_03635: energy-coupling factor transporter ATPase [K16786; EC 7.-.-.-]
DWB96_03640: energy-coupling factor transporter ATPase [K16787; EC 7.-.-.-]
DWB96_11035: teichoic acids export ABC transporter permease subunit TagG [K09692]
tagH (DWB96_11040): teichoic acids export ABC transporter ATP-binding subunit TagH [K09693; EC 7.5.2.4]
DWB96_05040: ABC transporter ATP-binding protein [K09693; EC 7.5.2.4]
DWB96_02930: ABC transporter permease [K09813]
DWB96_02935: ABC transporter ATP-binding protein [K09814; EC 7.6.2.-]
DWB96_12925: ABC transporter permease [K11632]
DWB96_12920: ABC transporter ATP-binding protein [K11631]
DWB96_01490: ABC transporter permease [K19084]
DWB96_01485: ABC transporter ATP-binding protein [K19083]
DWB96_10925: ABC transporter permease [K19080]
DWB96_10930: ABC transporter ATP-binding protein [K19079]
DWB96_00310: ABC transporter ATP-binding protein [K14698; EC 7.-.-.-]
DWB96_00315: ABC transporter ATP-binding protein [K14699; EC 7.-.-.-]
DWB96_11015: ABC transporter ATP-binding protein [K18104; EC 7.6.2.2]
cydC (DWB96_10810): thiol reductant ABC exporter subunit CydC [K16012]
DWB96_10815: ABC transporter ATP-binding protein/permease [K16013]

Name of this pathway: ABC transporters - Staphylococcus caprae
KEGG pathway scar02010
Class: Environmental Information Processing > Membrane transport
